Metabolic network rhea_BORPE of Bordetella pertussis (strain Tohama I / ATCC BAA-589 / NCTC 13251): one group of reactions.

- pyridoxal 5'-phosphate synthase: pyridoxal 5'-phosphate + H2O2 <=> pyridoxine 5'-phosphate + O2 [generic compartment 1]. Genes: BP3251
- pyridoxal 5'-phosphate synthase: pyridoxal 5'-phosphate + NH4(+) + H2O2 <=> pyridoxamine 5'-phosphate + O2 + H2O [generic compartment 1]. Genes: BP3251
- aspartate dehydrogenase: NADH + H(+) + oxaloacetate + NH4(+) <=> L-aspartate + NAD(+) + H2O [generic compartment 1]. Genes: BP0567 or BP1922
- aspartate dehydrogenase: L-aspartate + NADP(+) + H2O <=> NADPH + H(+) + oxaloacetate + NH4(+) [generic compartment 1]. Genes: BP0567 or BP1922
- glycine dehydrogenase (aminomethyl-transferring): N(6)-[(R)-lipoyl]-L-lysyl-[glycine-cleavage complex H protein] + glycine <=> N(6)-[(R)-S(8)-aminomethyldihydrolipoyl]-L-lysyl-[glycine-cleavage complex H protein] + CO2 [generic compartment 1]. Genes: BP0197

Group: Oxidoreductases: acting on the CH-NH2 group of donors (EC 1.4)
